A KEGG organism pathway
Organism: Schistosoma mansoni (Eukaryotes > Animals > other Protostomes > Flatworms)
The steps and any description are KEGG's general ones. This genome's genes are matched to them by orthology.

## Genes
* Smp_085310.1: 26S proteasome regulatory subunit S3, putative [K03033]
* Smp_058650: proteasome regulatory subunit-related [K03035]
* Smp_061650: 26S proteasome subunit S9, putative [K03036]
* Smp_052870: putative 26s proteasome non-ATPase regulatory subunit [K03037]
* Smp_026630: 26S proteasome non-ATPase regulatory subunit 7 (M67 family) [K03038]
* Smp_178810: hypothetical protein [K03039]
* Smp_047740: 26S proteasome non-ATPase regulatory subunit,putative [K03031]
* Smp_071000: hypothetical protein [K10881]
* Smp_000740.1: putative multiubiquitin binding protein S5a [K03029]
* Smp_000030.1: 26s proteasome regulatory particle subunit,putative [K03028]
* Smp_175250: 26S proteasome regulatory subunit rpn2,putative [K03032]
* Smp_080040: putative adhesion regulating molecule 1 (110 kD cell membrane glycoprotein) [K06691]
* Smp_012470: putative 26s protease regulatory subunit [K03061]
* Smp_173840: 26S protease regulatory subunit, putative [K03062]
* Smp_119310: putative 26s protease regulatory subunit [K03066]
* Smp_017070: putative 26s protease regulatory subunit S10b [K03064]
* Smp_042270.1: 26S protease regulatory subunit 6a, putative [K03065]
* Smp_072340: putative 26s protease regulatory subunit 6b [K03063]
* Smp_017660: putative proteasome subunit [K06698]
* Smp_126760: hypothetical protein [K06699]
* Smp_207080: proteasome subunit alpha 6 (T01 family) [K02730; EC 3.4.25.1]
* Smp_067890: proteasome subunit alpha 2 (T01 family) [K02726; EC 3.4.25.1]
* Smp_070930: proteasome subunit alpha 4 (T01 family) [K02728; EC 3.4.25.1]
* Smp_076230: proteasome subunit alpha 7 (T01 family) [K02731; EC 3.4.25.1]
* Smp_032580.1: subfamily T1A non-peptidase homologue (T01 family) [K02729; EC 3.4.25.1]
* Smp_170730: proteasome subunit alpha 1 (T01 family) [K02725; EC 3.4.25.1]
* Smp_092280: proteasome subunit alpha 3 (T01 family) [K02727; EC 3.4.25.1]
* Smp_034490: proteasome catalytic subunit 1 (T01 family) [K02738; EC 3.4.25.1]
* Smp_073410: proteasome catalytic subunit 2 (T01 family) [K02739; EC 3.4.25.1]
* Smp_121430.1: proteasome subunit beta 3 (T01 family) [K02735; EC 3.4.25.1]
* Smp_074500.1: proteasome subunit beta 2 (T01 family) [K02734; EC 3.4.25.1]
* Smp_164840: proteasome catalytic subunit 3 (T01 family) [K02737; EC 3.4.25.1]
* Smp_025800: proteasome subunit beta 1 (T01 family) [K02732; EC 3.4.25.1]
* Smp_056500: proteasome subunit beta 4 (T01 family) [K02736; EC 3.4.25.1]
* Smp_066340.1: putative proteasome inhibitor [K06700]

Name of this pathway: Proteasome - Schistosoma mansoni
KEGG pathway smm03050
Class: Genetic Information Processing > Folding, sorting and degradation
